Organism: Cardamine hirsuta
Source: MapMan bin assignment (PLAZA 5.0)

Catalytic protein (3):
CARHR099840, CARHR219750, CARHR231900

MapMan bin: Lipid metabolism > fatty acid biosynthesis > endoplasmic reticulum-localized fatty acid elongase (FAE) system > very long chain fatty acid elongation
Identifier: 5.1.6.2
Parent bin: Lipid metabolism > fatty acid biosynthesis > endoplasmic reticulum-localized fatty acid elongase (FAE) system
Child terms with annotated genes: Lipid metabolism > fatty acid biosynthesis > endoplasmic reticulum-localized fatty acid elongase (FAE) system > very long chain fatty acid elongation > catalytic protein (CER2) (3)
